L-threonine biosynthesis

Organism: Zea mays
Source: CornCyc table of 20230103 (computationally predicted pathway/genome database)

Reaction steps:
1. L-homoserine + ATP => H+ + O-phospho-L-homoserine + ADP (EC 2.7.1.39; HOMOSERKIN-RXN)
   no enzyme is linked to this step in the database
2. O-phospho-L-homoserine + H2O => phosphate + L-threonine (EC 4.2.3.1; THRESYN-RXN)
   enzyme: threonine synthase, encoded by Zm00001eb022690, Zm00001eb088230, Zm00001eb156020, Zm00001eb249030, Zm00001eb284240, Zm00001eb294790

Genes (6): Zm00001eb022690, Zm00001eb088230, Zm00001eb156020, Zm00001eb249030, Zm00001eb284240, Zm00001eb294790

Identifier: HOMOSER-THRESYN-PWY
Pathway class: L-threonine Biosynthesis
Part of: superpathway of L-threonine biosynthesis; superpathway of L-isoleucine biosynthesis I; superpathway of L-lysine, L-threonine and L-methionine biosynthesis II
Linked pathways: L-threonine -> L-isoleucine biosynthesis I (from threonine); L-homoserine -> L-homoserine biosynthesis
Evidence in the reference record: experimental

Summary (from the reference record of this pathway):
General Background: The amino-acid L-aspartate is central to the synthesis of several other amino-acids (see superpathway of lysine, threonine and methionine biosynthesis II), amongst those is L-threonine. Although the pathway presented here starts from L-homoserine, the branch point in aspartate metabolism leading to threonine is O-phospho-L-homoserine. The conversion of L-homoserine into L-threonine involves two enzymes: homoserine kinase and threonine synthase. Both of these steps are catalyzed in the chloroplast.
